Organism: Lonicera japonica
Source: MapMan bin assignment (PLAZA 5.0)

Genes assigned to this bin (2):
- Lj1A933T66
- Lj8C87G5

MapMan bin: Cellular respiration > tricarboxylic acid cycle > 2-oxoglutarate dehydrogenase complex > component E1
Identifier: 2.3.4.1
Parent bin: Cellular respiration > tricarboxylic acid cycle > 2-oxoglutarate dehydrogenase complex
